Guanine degradation in Sphingomonas oleivorans

Class: Purine metabolism. Proteins placed by automatic annotation (unreviewed entries).

Sub-pathway: xanthine from guanine
Step 1 of 1: guanine deaminase (EC 3.5.4.3). Genes: guaD (CLG96_08835, A0A2T5FYB9)
  guanine + H2O + H(+) = xanthine + NH4(+) [RHEA:14665]
